Plantibacter_sp__Leaf1_SEED_model (roschlec/phdproject): Chloroalkane and chloroalkene degradation
Organism: Plantibacter sp. Leaf1
3 reactions and 7 genes.
The model file names no subsystems; reactions are grouped by the subsystem or pathway that their identifiers have in BiGG, VMH, KEGG or MetaCyc, so a group may be only a fragment of its pathway.

1. trans-3-Chloro-2-propene-1-ol:NAD+ oxidoreductase, EC 1.1.1.1
   NAD + trans-3-Chloro-2-propene-1-ol <=> NADH + H+ + 3-Chloroallyl aldehyde  (cytosol_0)
   Genes: fig|1735669.4.peg.792 or fig|1735669.4.peg.1332 or fig|1735669.4.peg.808 or fig|1735669.4.peg.3553 or fig|1735669.4.peg.2716

2. cis-3-Chloro-2-propene-1-ol:NAD+ oxidoreductase, EC 1.1.1.1
   NAD + cis-3-Chloro-2-propene-1-ol <=> NADH + H+ + cis-3-Chloroallyl aldehyde  (cytosol_0)
   Genes: fig|1735669.4.peg.808 or fig|1735669.4.peg.1332 or fig|1735669.4.peg.2716 or fig|1735669.4.peg.3553 or fig|1735669.4.peg.792

3. dichloromethane chloride lyase adding H2O chloride hydrolysing formaldehyde forming, EC 4.5.1.3
   H2O + Dichloromethane <=> Formaldehyde + 2 H+ + 2 Cl-  (cytosol_0)
   Genes: fig|1735669.4.peg.23 or fig|1735669.4.peg.1082

Genes: fig|1735669.4.peg.792, fig|1735669.4.peg.1332, fig|1735669.4.peg.808, fig|1735669.4.peg.3553, fig|1735669.4.peg.2716, fig|1735669.4.peg.23, fig|1735669.4.peg.1082